Carbapenem biosynthesis - Kocuria palustris
KEGG pathway kpl00332
Organism: Kocuria palustris (Prokaryotes > Bacteria > Actinomycetota > Kocuria)
The steps and any description are KEGG's general ones. This genome's genes are matched to them by orthology.
Class: Metabolism > Biosynthesis of other secondary metabolites

Reactions:
- L-Glutamate => L-Glutamyl 5-phosphate. ATP + L-Glutamate <=> ADP + L-Glutamyl 5-phosphate (R00239, EC 2.7.2.11). Catalysed by glutamate 5-kinase: KPaMU14_05225.
- L-Glutamyl 5-phosphate => L-Glutamate 5-semialdehyde. L-Glutamate 5-semialdehyde + Orthophosphate + NADP+ <=> L-Glutamyl 5-phosphate + NADPH + H+ (R03313, EC 1.2.1.41). Catalysed by glutamate-5-semialdehyde dehydrogenase: KPaMU14_05230.
